Organism: Homo sapiens

Components:
- MAPK3 (Mitogen-activated protein kinase 3, UniProt P27361)
- MAPK1 (Mitogen-activated protein kinase 1, UniProt P28482)
- RPS6KA3 (Ribosomal protein S6 kinase alpha-3, UniProt P51812)
- PTPRR (Receptor-type tyrosine-protein phosphatase R, UniProt Q15256)
- RFFL (E3 ubiquitin-protein ligase rififylin, UniProt Q8WZ73)
- ZDHHC11 (Palmitoyltransferase ZDHHC11, UniProt Q9H8X9)

hu.MAP: huMAP3_13355.1
Evidence: machine learning method evidence used in automatic assertion (ECO:0008004)

Complex: Predicted complex MAPK1-MAPK3-PTPRR-RFFL and others
Complex Portal accession: CPX-19167